LPS lipid A biosynthesis in Halarcobacter anaerophilus

Class: Bacterial outer membrane biogenesis. Proteins placed by automatic annotation (unreviewed entries).

Member: glucosamine-1-phosphate N-acetyltransferase (EC 2.3.1.157); UDP-N-acetylglucosamine diphosphorylase (EC 2.7.7.23). Genes: glmU (CRV06_10680, A0A4Q0Y1W9)
  alpha-D-glucosamine 1-phosphate + acetyl-CoA = N-acetyl-alpha-D-glucosamine 1-phosphate + CoA + H(+) [RHEA:13725]
  N-acetyl-alpha-D-glucosamine 1-phosphate + UTP + H(+) = UDP-N-acetyl-alpha-D-glucosamine + diphosphate [RHEA:13509]
Member: UDP-3-O-(3-hydroxymyristoyl)glucosamine N-acyltransferase (EC 2.3.1.191). Genes: lpxD (CRV06_05790, A0A4Q0Y0W5)
  a UDP-3-O-[(3R)-3-hydroxyacyl]-alpha-D-glucosamine + a (3R)-hydroxyacyl-[ACP] = a UDP-2-N,3-O-bis[(3R)-3-hydroxyacyl]-alpha-D-glucosamine + holo-[ACP] + H(+) [RHEA:53836]
